# Sf1
Organism: Rattus norvegicus (translated from human by orthology)
Identifier: F1LSC3

Regulation collected from pathway and interaction resources:
Uhmk1 (Serine/threonine-protein kinase Kist) activates Sf1 [HPRD, PhosphoSite, SIGNOR, iPTMnet, phosphoELM; PMID 16420481, 19835603, 23175611]
Prkg1 inhibits Sf1 [HPRD, HPRD-phos, PhosphoPoint, PhosphoSite, SIGNOR, iPTMnet, phosphoELM; PMID 10449420, 17287340]
Egr1 activates Sf1 [SIGNOR; PMID 19106114]
Myc (Myc proto-oncogene protein) inhibits Sf1 [SPIKE; PMID 17093053]
Signalling regulators without a cited paper, each inhibits Sf1: A6IPW7 [KEGG]
Signalling regulators without a cited paper, each activates Sf1: Fastk [PhosphoNetworks, Wang]; Prkaca [KEGG]
Foxp3 regulates transcription of Sf1 [HTRIdb; PMID 20554955]
Sox9 (Transcription factor SOX-9) induces transcription of Sf1 [TRRUST, DoRothEA confidence D; PMID 12837698]
Usf2 induces transcription of Sf1 [DoRothEA-A, HTRI, HTRIdb, TRRUST, DoRothEA confidence A; PMID 18165439]
Yy1 induces transcription of Sf1 [ORegAnno, DoRothEA confidence D; PMID 22951020]
Binding partners, no direction known: A0A0G2JSI8 [SPIKE, Wang; PMID 11518799]; A0A0G2K0E4 [HPRD, SPIKE; PMID 16189514, 16713569]; A0A8I6A9Y1 [DIP, HINT, HPRD, HuRI, IntAct, LMPID, Lit-BM-17, SPIKE; PMID 23273425, 12718882, 23175611, 26420826, 35271311, 9150140, 9512519, 16189514, 22365833, 16713569]; A6HRZ3 [KEGG]; A6HSS3 [HINT, HPRD, IntAct, Lit-BM-17, SPIKE; PMID 26420826, 34133714, 16189514, 22365833]; A6IKF2 [HINT, IntAct, Lit-BM-17; PMID 26420826, 22365833]; Cd2bp2 [DOMINO, SPIKE; PMID 15105431]; Cpn1 [KEGG]; Cyp11b2l1 [KEGG]; Nceh1 [KEGG]; Puf60 [HINT, HuRI; PMID 26420826, 34133714]; Rbm17 [DIP, HINT, HuRI, IntAct, Lit-BM-17; PMID 17589525, 26420826, 22365833]; Rbpms [HINT, HPRD, SPIKE; PMID 26420826, 34133714, 16189514, 16713569]; Sf1 [HINT, Lit-BM-17; PMID 23273425, 26420826, 22365833]; Tcerg1 [HINT, HPRD; PMID 11604498, 15456888, 16055720]; Trim23 [HPRD, SPIKE; PMID 16189514]; Wwp2 [HPRD, SPIKE; PMID 16189514, 16713569]